CTP biosynthesis via de novo pathway in Candidatus Accumulibacter adjunctus

Class: Pyrimidine metabolism. Proteins placed by automatic annotation (unreviewed entries).

Sub-pathway: UDP from UMP (UMPK route)
Step 1 of 1: UMP kinase (EC 2.7.4.22). Genes: pyrH (AW08_02838, A0A011M7Z1)
  UMP + ATP = UDP + ADP [RHEA:24400]

Sub-pathway: CTP from UDP
Step 2 of 2: CTP synthase (glutamine hydrolyzing) (EC 6.3.4.2). Genes: pyrG (AW08_01916, A0A011MD18)
  UTP + L-glutamine + ATP + H2O = CTP + L-glutamate + ADP + phosphate + 2 H(+) [RHEA:26426]
  L-glutamine + H2O = L-glutamate + NH4(+) [RHEA:15889]
  UTP + NH4(+) + ATP = CTP + ADP + phosphate + 2 H(+) [RHEA:16597]
